A KEGG organism pathway
Organism: Acetivibrio clariflavus (Prokaryotes > Bacteria > Clostridia > Acetivibrio)
Derived from the reference map by orthology, which does not show that the pathway is active here.

Reactions:
  Dolichyl phosphate D-mannose + [Protein]-L-serine => (Man)1 (Ser/Thr)1. Dolichyl phosphate D-mannose + [Protein]-L-serine <=> Dolichyl phosphate + G13027 (R07620, EC 2.4.1.109). Catalysed by dolichyl-phosphate-mannose-protein mannosyltransferase: Clocl_3039, Clocl_3282.

Name of this pathway: Mannose type O-glycan biosynthesis - Acetivibrio clariflavus
KEGG pathway ccl00515
Class: Metabolism > Glycan biosynthesis and metabolism

Biosynthesis of mammalian O-mannosyl glycans is initiated by the transfer of mannose from mannose-P-Dol to serine or threonine residue, followed by extensions with N-acetylglucosamine (GlcNAc) and galactose (Gal) to generate core M1, M2 and M3 glycans. Core M1 and M2 glycans can then be further attached by fucose residues, sialic acid terminals and sulfatded glucuroinc acid terminals. Core M3 glycan is involved in the synthesis of alpha-dystroglycan, a heavily glycosylated protein found in muscle and brain tissues. Core M3 glycan contains a tandem repeat of ribitol 5-phosphate (Rbo5P) and -alpha3-GlcA-beta3-Xyl- repeating structures. Defects of genes encoding core glycans and modified core M3 glycans are associated with various congenital diseases, such as muscular dystrophies caused by reduced O-mannosylation of alpha-dystroglycan in skeletal muscles.
